Phenazine biosynthesis - Breoghania sp. L-A4
KEGG pathway brn00405
Organism: Breoghania sp. L-A4 (Prokaryotes > Bacteria > Alphaproteobacteria > Breoghania)
The steps and any description are KEGG's general ones. This genome's genes are matched to them by orthology.
Class: Metabolism > Biosynthesis of other secondary metabolites

## Reactions
* (5S,6S)-6-Amino-5-hydroxycyclohexa-1,3-diene-1-carboxylate <=> (1R,6S)-6-Amino-5-oxocyclohex-2-ene-1-carboxylate (R09707, EC 5.3.3.17). Catalysed by trans-2,3-dihydro-3-hydroxyanthranilate isomerase: D1F64_16265.
* 5-Methylphenazine-1-carboxylate => Pyocyanine. 5-Methylphenazine-1-carboxylate + NADH + Oxygen <=> Pyocyanine + NAD+ + CO2 + H2O (R11346, EC 1.14.13.218). Catalysed by 5-methylphenazine-1-carboxylate 1-monooxygenase: D1F64_21235.
* Phenazine-1-carboxylate => 1-Hydroxyphenazine. Phenazine-1-carboxylate + NADH + Oxygen + H+ <=> 1-Hydroxyphenazine + NAD+ + CO2 + H2O (R11578, EC 1.14.13.218). Catalysed by 5-methylphenazine-1-carboxylate 1-monooxygenase: D1F64_21235.
